Organism: Homo sapiens
Evidence: text mining, prediction, high-throughput screens or automatic expansion of pathway diagrams; not curated as such by hand

Text-mined or predicted regulation:
- Transcription factors without a cited paper, each regulates transcription of [this gene product]: CEBPA, CTCF, E2F1, EGR1, FOS, FOXA1, GATA3, HNF4A, PRDM14, STAT1, TAL1, TFAP2C, TP53, ZNF263 [PAZAR, DoRothEA confidence D]

Target: PPEF2
Identifier: O14830
Protein name: Serine/threonine-protein phosphatase with EF-hands 2